Thiamine metabolism - Cutibacterium modestum
KEGG pathway prl00730
Organism: Cutibacterium modestum (Prokaryotes > Bacteria > Actinomycetota > Cutibacterium)
The steps and any description are KEGG's general ones. This genome's genes are matched to them by orthology.
Class: Metabolism > Metabolism of cofactors and vitamins

Thiamine salvage pathway, HMP/HET => TMP (module M00899, complete in this genome):
(1) 5-(2-Hydroxyethyl)-4-methylthiazole => 4-Methyl-5-(2-phosphooxyethyl)thiazole. ATP + 5-(2-Hydroxyethyl)-4-methylthiazole <=> ADP + 4-Methyl-5-(2-phosphooxyethyl)thiazole (R04448, EC 2.7.1.50). Catalysed by hydroxyethylthiazole kinase: BCB70_00900, BCB70_06070.
(2) New starting compound: 4-Amino-5-hydroxymethyl-2-methylpyrimidine => 4-Amino-2-methyl-5-(phosphooxymethyl)pyrimidine. ATP + 4-Amino-5-hydroxymethyl-2-methylpyrimidine <=> ADP + 4-Amino-2-methyl-5-(phosphooxymethyl)pyrimidine (R03471, EC 2.7.1.49). Catalysed by hydroxymethylpyrimidine/phosphomethylpyrimidine kinase: BCB70_06080.
(3) 4-Amino-2-methyl-5-(phosphooxymethyl)pyrimidine => 4-Amino-5-hydroxymethyl-2-methylpyrimidine diphosphate. ATP + 4-Amino-2-methyl-5-(phosphooxymethyl)pyrimidine <=> ADP + 4-Amino-5-hydroxymethyl-2-methylpyrimidine diphosphate (R04509, EC 2.7.4.7). Catalysed by hydroxymethylpyrimidine/phosphomethylpyrimidine kinase: BCB70_06080.
(4) 4-Amino-5-hydroxymethyl-2-methylpyrimidine diphosphate + 4-Methyl-5-(2-phosphooxyethyl)thiazole => Thiamin monophosphate. 4-Amino-5-hydroxymethyl-2-methylpyrimidine diphosphate + 4-Methyl-5-(2-phosphooxyethyl)thiazole <=> Diphosphate + Thiamin monophosphate (R03223, EC 2.5.1.3). Catalysed by thiamine-phosphate pyrophosphorylase: BCB70_00905, BCB70_06065.

Thiamine biosynthesis, prokaryotes, AIR (+ DXP/glycine) => TMP/TPP (module M00895, partly present):
(1) Sulfur-carrier protein => Adenylyl-[sulfur-carrier protein]. Reaction R07459. No gene is listed for this step.
(2) Adenylyl-[sulfur-carrier protein] => Thiocarboxy-[sulfur-carrier protein]. Reaction R07461. No gene is listed for this step.
(3) New starting compound: Glycine => Iminoglycine. Glycine + Oxygen <=> Iminoglycine + Hydrogen peroxide (R07463, EC 1.4.3.19). Catalysed by glycine oxidase: BCB70_03815.
(4) 1-Deoxy-D-xylulose 5-phosphate + Iminoglycine + Thiocarboxy-[sulfur-carrier protein] => 2-[(2R,5Z)-2-Carboxy-4-methylthiazol-5(2H)-ylidene]ethyl phosphate. 1-Deoxy-D-xylulose 5-phosphate + Iminoglycine + Thiocarboxy-[sulfur-carrier protein] <=> 2-[(2R,5Z)-2-Carboxy-4-methylthiazol-5(2H)-ylidene]ethyl phosphate + Sulfur-carrier protein + 2 H2O (R10247, EC 2.8.1.10). Catalysed by thiazole synthase: BCB70_03825.
(5) 2-[(2R,5Z)-2-Carboxy-4-methylthiazol-5(2H)-ylidene]ethyl phosphate => 2-(2-Carboxy-4-methylthiazol-5-yl)ethyl phosphate. Reaction R09977. No gene is listed for this step.
(6) New starting compound: Aminoimidazole ribotide => 4-Amino-2-methyl-5-(phosphooxymethyl)pyrimidine. Reaction R03472. No gene is listed for this step.
(7) 4-Amino-2-methyl-5-(phosphooxymethyl)pyrimidine => 4-Amino-5-hydroxymethyl-2-methylpyrimidine diphosphate. Reaction R04509 (BCB70_06080), as in step 3 of module M00899.
(8) 4-Amino-5-hydroxymethyl-2-methylpyrimidine diphosphate + 2-(2-Carboxy-4-methylthiazol-5-yl)ethyl phosphate => Thiamin monophosphate. 4-Amino-5-hydroxymethyl-2-methylpyrimidine diphosphate + 2-(2-Carboxy-4-methylthiazol-5-yl)ethyl phosphate <=> Thiamin monophosphate + Diphosphate + CO2 (R10712, EC 2.5.1.3). Catalysed by thiamine-phosphate pyrophosphorylase: BCB70_00905, BCB70_06065.
(9) Thiamin monophosphate => Thiamin diphosphate. ATP + Thiamin monophosphate <=> ADP + Thiamin diphosphate (R00617, EC 2.7.4.16). Catalysed by thiamine-monophosphate kinase: BCB70_03405.

Further reactions:
- Thiamin monophosphate => Thiamine. Thiamin monophosphate + H2O <=> Thiamine + Orthophosphate (R02135, EC 3.1.3.100). Catalysed by ribosome biogenesis GTPase / thiamine phosphate phosphatase: BCB70_02995.
- Thiamin diphosphate => Thiamin monophosphate. Thiamin diphosphate + H2O <=> Thiamin monophosphate + Orthophosphate (R00615, EC 3.6.1.-). Catalysed by ribosome biogenesis GTPase / thiamine phosphate phosphatase: BCB70_02995.
- Thiamin diphosphate => Thiamin triphosphate. Thiamin diphosphate + ADP <=> Thiamin triphosphate + AMP (R11319, EC 2.7.4.3). Catalysed by adenylate kinase: BCB70_09215.
- Thiamine => 4-Amino-5-hydroxymethyl-2-methylpyrimidine + 5-(2-Hydroxyethyl)-4-methylthiazole. Thiamine + H2O <=> 4-Amino-5-hydroxymethyl-2-methylpyrimidine + 5-(2-Hydroxyethyl)-4-methylthiazole + H+ (R02133, EC 3.5.99.2). Catalysed by thiaminase (transcriptional activator TenA): BCB70_10890.
- 4-Amino-5-aminomethyl-2-methylpyrimidine => 4-Amino-5-hydroxymethyl-2-methylpyrimidine. 4-Amino-5-aminomethyl-2-methylpyrimidine + H2O <=> 4-Amino-5-hydroxymethyl-2-methylpyrimidine + Ammonia (R09993, EC 3.5.99.2). Catalysed by thiaminase (transcriptional activator TenA): BCB70_10890.
- D-Glyceraldehyde 3-phosphate + Pyruvate => 1-Deoxy-D-xylulose 5-phosphate. Pyruvate + D-Glyceraldehyde 3-phosphate <=> 1-Deoxy-D-xylulose 5-phosphate + CO2 (R05636, EC 2.2.1.7). Catalysed by 1-deoxy-D-xylulose-5-phosphate synthase: BCB70_01910.
- [Enzyme]-cysteine + L-Cysteine => [Enzyme]-S-sulfanylcysteine. [Enzyme]-cysteine + L-Cysteine <=> [Enzyme]-S-sulfanylcysteine + L-Alanine (R07460, EC 2.8.1.7). Catalysed by cysteine desulfurase: BCB70_02190.

Modules complete in this genome:
- Thiamine salvage pathway, HMP/HET => TMP (M00899)
